NADH dehydrogenase in Halothiobacillus neapolitanus c2

Genome GCF_000024765.1 (Gammaproteobacteria); 14 of 15 orthologous groups present.

- NuoB, NADH:ubiquinone oxidoreductase 20 kD subunit (chain B) or related Fe-S oxidoreductase (COG0377; EC 7.1.1.2): HNEAP_RS09765 (WP_012824817.1, 159 aa)
  a ubiquinone + NADH + 5 H(+)(in) = a ubiquinol + NAD(+) + 4 H(+)(out)
- NuoD, NADH:ubiquinone oxidoreductase 49 kD subunit (chain D) (COG0649; EC 7.1.1.2): HNEAP_RS09755 (WP_012824815.1, 417 aa)
  a ubiquinone + NADH + 5 H(+)(in) = a ubiquinol + NAD(+) + 4 H(+)(out)
- NuoK, NADH:ubiquinone oxidoreductase subunit 11 or 4L (chain K) (COG0713; EC 7.1.1.2): HNEAP_RS09720 (WP_012824808.1, 101 aa)
  a ubiquinone + NADH + 5 H(+)(in) = a ubiquinol + NAD(+) + 4 H(+)(out)
- NuoA, NADH:ubiquinone oxidoreductase subunit 3 (chain A) (COG0838; EC 7.1.1.2): HNEAP_RS09770 (WP_012824818.1, 118 aa)
  a ubiquinone + NADH + 5 H(+)(in) = a ubiquinol + NAD(+) + 4 H(+)(out)
- NuoJ, NADH:ubiquinone oxidoreductase subunit 6 (chain J) (COG0839; EC 7.1.1.2): HNEAP_RS09725 (WP_012824809.1, 219 aa)
  a ubiquinone + NADH + 5 H(+)(in) = a ubiquinol + NAD(+) + 4 H(+)(out)
- NuoC, NADH:ubiquinone oxidoreductase 27 kD subunit (chain C) (COG0852; EC 7.1.1.2): HNEAP_RS09760 (WP_012824816.1, 244 aa)
  a ubiquinone + NADH + 5 H(+)(in) = a ubiquinol + NAD(+) + 4 H(+)(out)
- NuoH, NADH:ubiquinone oxidoreductase subunit 1 (chain H) (COG1005; EC 7.1.1.2): HNEAP_RS09735 (WP_049772589.1, 340 aa)
  a ubiquinone + NADH + 5 H(+)(in) = a ubiquinol + NAD(+) + 4 H(+)(out)
- NuoN, NADH:ubiquinone oxidoreductase subunit 2 (chain N) (COG1007; EC 7.1.1.2): HNEAP_RS09705 (WP_012824805.1, 481 aa)
  a ubiquinone + NADH + 5 H(+)(in) = a ubiquinol + NAD(+) + 4 H(+)(out)
- NuoM, NADH:ubiquinone oxidoreductase subunit 4 (chain M) (COG1008; EC 7.1.1.2): HNEAP_RS09710 (WP_012824806.1, 507 aa)
  a ubiquinone + NADH + 5 H(+)(in) = a ubiquinol + NAD(+) + 4 H(+)(out)
- NuoL, Membrane H+-translocase/NADH:ubiquinone oxidoreductase subunit 5 (chain L)/Multisubunit Na+/H+ antiporter, MnhA subunit (COG1009; EC 7.1.1.2): HNEAP_RS01035 (WP_012823111.1, 551 aa), HNEAP_RS04595 (WP_012823788.1, 559 aa), HNEAP_RS05675 (WP_012824002.1, 943 aa), HNEAP_RS09715 (WP_012824807.1, 652 aa)
  a ubiquinone + NADH + 5 H(+)(in) = a ubiquinol + NAD(+) + 4 H(+)(out)
- NuoG, NADH dehydrogenase/NADH:ubiquinone oxidoreductase 75 kD subunit (chain G) (COG1034; EC 7.1.1.2): HNEAP_RS09740 (WP_012824812.1, 796 aa)
  a ubiquinone + NADH + 5 H(+)(in) = a ubiquinol + NAD(+) + 4 H(+)(out)
- NuoI, Formate hydrogenlyase subunit 6/NADH:ubiquinone oxidoreductase 23 kD subunit (chain I) (COG1143; EC 7.1.1.2): HNEAP_RS07805 (WP_012824422.1, 81 aa), HNEAP_RS08900 (WP_012824645.1, 274 aa), HNEAP_RS09730 (WP_012824810.1, 162 aa)
  a ubiquinone + NADH + 5 H(+)(in) = a ubiquinol + NAD(+) + 4 H(+)(out)
- NuoF, NADH:ubiquinone oxidoreductase, NADH-binding 51 kD subunit (chain F) (COG1894; EC 7.1.1.2): HNEAP_RS09745 (WP_012824813.1, 429 aa)
  a ubiquinone + NADH + 5 H(+)(in) = a ubiquinol + NAD(+) + 4 H(+)(out)
- NuoE, NADH:ubiquinone oxidoreductase 24 kD subunit (chain E) (COG1905; EC 7.1.1.2): HNEAP_RS09750 (WP_012824814.1, 165 aa)
  a ubiquinone + NADH + 5 H(+)(in) = a ubiquinol + NAD(+) + 4 H(+)(out)
Not found in this genome: NDUFA12 (COG3761)
